GMP biosynthesis in Propioniciclava tarda

Class: Purine metabolism. Proteins placed by automatic annotation (unreviewed entries).

Sub-pathway: GMP from XMP (L-Gln route)
Step 1 of 1: GMP synthase (glutamine-hydrolyzing) (EC 6.3.5.2). Genes: guaA (ET996_04605, A0A4Q9KMD4)
  XMP + L-glutamine + ATP + H2O = GMP + L-glutamate + AMP + diphosphate + 2 H(+) [RHEA:11680]
